EMBL GEMs Thermoanaerobacterium xylanolyticum LX 11, a genome-scale metabolic model of Thermoanaerobacterium xylanolyticum LX 11: subsystems with one or two reactions
The model file names no subsystems; reactions are grouped by the subsystem or pathway that their identifiers have in BiGG, VMH, KEGG or MetaCyc, so a group may be only a fragment of its pathway.

Nucleotides
1. Adenylate kinase (d form)
   DAMP + DATP <-> 2 DADP  (cytosol)
   Genes: WP_013787167.1

Thiamine metabolism
1. 4 amino 5 hydroxymethyl 2 methylpyrimidine synthetase
   5-amino-1-(5-phospho-D-ribosyl)imidazole + 2 H+ -> 4-Amino-5-hydroxymethyl-2-methylpyrimidine + Glycolaldehyde + Phosphate  (cytosol)

Glycerolipid metabolism
1. Alcohol dehydrogenase  glycerol  NADP, EC 1.1.1.72
   D-Glyceraldehyde + H+ + Nicotinamide adenine dinucleotide phosphate - reduced -> Glycerol + Nicotinamide adenine dinucleotide phosphate  (cytosol)
   Genes: WP_013787006.1 or WP_013787746.1
2. Dihydroxyacetone kinase, EC 2.7.1.29
   ATP + Dihydroxyacetone -> ADP + Dihydroxyacetone phosphate + H+  (cytosol)
   Genes: WP_013787289.1 or WP_013787602.1

Phenylalanine, tyrosine and tryptophan biosynthesis
1. Anthranilate synthase 2, EC 4.1.3.27
   Chorismate + Ammonium -> Anthranilate + H+ + H2O + Pyruvate  (cytosol)
   Genes: WP_013788242.1 and WP_013788243.1

ARG transport
1. Arginine/ornithine antiporter
   Ornithine [cytosol] + L-Arginine [extracellular space] <-> L-Arginine [cytosol] + Ornithine [extracellular space]
   Genes: WP_013786996.1

Glycine, serine and threonine metabolism
1. Betaine-aldehyde dehydrogenase, EC 1.2.1.8
   Betaine aldehyde + H2O + Nicotinamide adenine dinucleotide -> Glycine betaine + 2 H+ + Nicotinamide adenine dinucleotide - reduced  (cytosol)
2. Glycine-cleavage complex, EC 1.4.4.2
   Glycine + H+ + Lipoylprotein -> CO2 + S Aminomethyldihydrolipoylprotein  (cytosol)
   Genes: WP_013787698.1 and WP_013787701.1 and WP_013787702.1 and WP_013787703.1

Starch and sucrose metabolism
1. Beta-glucosidase, EC 3.2.1.74
   H2O + Cellobiose -> 2 D-Glucose  (cytosol)
2. Maltose phosphorylase, EC 2.4.1.8
   Maltose + Phosphate -> D-Glucose + Beta D Glucose 1 phosphate  (cytosol)
   Genes: WP_013788428.1

Coenzymes and prosthetic groups
1. Biotin synthase, EC 2.8.1.6
   Dethiobiotin + 2 Sulfur -> Biotin + H+ + Hydrogen sulfide  (cytosol)

Cellulose Metabolism
1. Cellobiose phosphorylase, EC 2.4.1.20
   Phosphate + Cellobiose <-> D-Glucose 1-phosphate + D-Glucose  (cytosol)
   Genes: WP_013787242.1

Other Amino Acid Metabolism
1. Choline dehydrogenase, EC 1.1.1.1
   Choline + Nicotinamide adenine dinucleotide -> Betaine aldehyde + H+ + Nicotinamide adenine dinucleotide - reduced  (cytosol)
   Genes: WP_013789042.1

cyanophycin metabolism
1. Cyanophycinase
   2 H2O + Cyanophycin (multi-Larginyl-poli [L--aspartic acid]) polimer (n+2) -> L-Arginine + L-Aspartate + Cyanophycin (multi-Larginyl-poli [L--aspartic acid]) polimer (n)  (cytosol)
   Genes: WP_013789114.1
2. Cyanophycin sinthetase
   L-Arginine + L-Aspartate + 2 ATP + Cyanophycin (multi-Larginyl-poli [L--aspartic acid]) polimer (n) -> 2 ADP + 2 H+ + 2 Phosphate + Cyanophycin (multi-Larginyl-poli [L--aspartic acid]) polimer (n+2)  (cytosol)
   Genes: WP_013789113.1

Membrane bioenergetics
1. Menauinol oxidase  72 protons
   4 H+ [cytosol] + 0.5 O2 [cytosol] + Menaquinol 7 [cytosol] -> H2O [cytosol] + 4 H+ [extracellular space] + Menaquinone 7 [cytosol]
2. NADH dehydrogenase  Menaquinone 7  no proton
   H+ + Nicotinamide adenine dinucleotide - reduced + Menaquinone 7 -> Nicotinamide adenine dinucleotide + Menaquinol 7  (cytosol)
   Genes: WP_013788415.1

Folate biosynthesis
1. Dihydroneopterin aldolase
   Dihydroneopterin -> Glycolaldehyde + 2 Amino 4 hydroxy 6 hydroxymethyl 7 8 dihydropteridine  (cytosol)
   Genes: WP_013787097.1
2. Dihydropteroate synthase
   4-Aminobenzoate + 2 Amino 4 hydroxy 6 hydroxymethyl 7 8 dihydropteridine -> Dihydropteroate + H2O  (cytosol)
   Genes: WP_013787096.1

Fatty Acid Degradation
1. Fatty acid  CoA ligase  tetradecanoate
   ATP + Coenzyme A + Tetradecanoate (n-C14:0) -> AMP + Diphosphate + Tetradecanoyl-CoA (n-C14:0CoA)  (cytosol)
   Genes: WP_013787337.1

Fatty Acid Metabolism
1. FAO10
   ATP + 9 Coenzyme A + 7 Flavin adenine dinucleotide oxidized + 8 H2O + 8 Nicotinamide adenine dinucleotide + Octadecenoate (n-C18:1) -> 9 Acetyl-CoA + AMP + 7 Flavin adenine dinucleotide reduced + 8 H+ + 8 Nicotinamide adenine dinucleotide - reduced + Diphosphate  (cytosol)
2. Fatty acid oxidation (octadecanoate)
   ATP + 9 Coenzyme A + 8 Flavin adenine dinucleotide oxidized + 8 H2O + 8 Nicotinamide adenine dinucleotide + Octadecanoate (n-C18:0) -> 9 Acetyl-CoA + AMP + 8 Flavin adenine dinucleotide reduced + 8 H+ + 8 Nicotinamide adenine dinucleotide - reduced + Diphosphate  (cytosol)

One carbon pool by folate
1. Glycine cleavage complex, EC 2.1.2.10
   5,6,7,8-Tetrahydrofolate + S Aminomethyldihydrolipoylprotein -> 5,10-Methylenetetrahydrofolate + Ammonium + Dihydrolipolprotein  (cytosol)
   Genes: WP_041592076.1

Glucan Metabolism
1. Glucan hydrolysis by beta-1,4- and beta-1,3 glucosidase
   3 H2O + Beta-1,3/1,4-glucan (Barley, n=4, Glc beta1->3,4 Glc) -> 4 D-Glucose  (cytosol)
   Genes: WP_013788951.1
2. Glucan hydrolysis by beta-1,4- and beta-1,3 glucosidase
   5 H2O + Beta-1,3/1,4-glucan (Barley, n=6, Glc beta1->3,4 Glc) -> 6 D-Glucose  (cytosol)
   Genes: WP_013788951.1

Putative Transporters
1. 4-aminobutyrate/glutamate antiport
   4-Aminobutanoate [cytosol] + L-Glutamate [extracellular space] <-> L-Glutamate [cytosol] + 4-Aminobutanoate [extracellular space]
   Genes: WP_013788747.1

Glyoxylate Metabolism
1. Glycerate kinase, EC 2.7.1.31
   ATP + (R)-Glycerate -> 3-Phospho-D-glycerate + ADP + H+  (cytosol)
   Genes: WP_013788986.1

Calvin cycle/Pentose phosphate pathway
1. Glyoxalase I; Ni-dependent, EC 4.4.1.5
   (R)-S-Lactoylglutathione <-> Reduced glutathione + Methylglyoxal  (cytosol)

Nitrite metabolism
1. Hydroxylamine reductase, EC 1.7.99.1
   2 H+ + Nicotinamide adenine dinucleotide - reduced + Hydroxylamine -> H2O + Nicotinamide adenine dinucleotide + Ammonium  (cytosol)
   Genes: WP_013789043.1
2. NTRARz
   Nitrate + Reduced thioredoxin -> H2O + Nitrite + Oxidized thioredoxin  (cytosol)
   Genes: WP_013788651.1

Tyrosine metabolism
1. 2-hydroxyhepta-2,4-diene-1,7-dioate isomerase
   2-Hydroxyhepta-2-4-dienedioate <-> 2-Oxohept-3-ene-1,7-dioate  (cytosol)
   Genes: WP_013788848.1

Laminarine Metabolism
1. Laminarinase (extracellular)
   14 H2O + Laminarin (n=30 repeat units, beta -1,3 glc) -> 15 Laminaribiose  (extracellular space)
   Genes: WP_013788951.1

1 2 Propanediol Catabolism
1. Methylmalonate-semialdehyde dehydrogenase (propanol), EC 1.2.1.87
   Coenzyme A + Nicotinamide adenine dinucleotide + Propanal <-> H+ + Nicotinamide adenine dinucleotide - reduced + Propanoyl-CoA  (cytosol)
   Genes: WP_013788835.1

Purine metabolism
1. Nucleoside diphosphate kinase  ATPIDP, EC 2.7.4.6
   ATP + IDP -> ADP + ITP  (cytosol)
   Genes: WP_013788460.1

Biomass and maintenance functions
1. Nucleoside-triphosphatase (ATP), EC 3.6.4.9
   ATP + H2O -> ADP + H+ + Phosphate  (cytosol)
   Genes: WP_013787075.1 or WP_013788158.1 or WP_013788280.1
2. ATP maintenance requirement, EC 3.6.1.15, 3.6.1.3, 3.6.1.5
   ATP + H2O -> ADP + H+ + Phosphate  (cytosol)
   Genes: none (spontaneous)

Nitrate Reduction Pathway
1. Nitrite Reductase (hydroxylamine forming)
   5 H+ + Nitrite + 2 Ferredoxin (reduced form 4:2) -> H2O + 2 Ferredoxin (oxidized form 4:2) + Hydroxylamine  (cytosol)

TCA cycle
1. Pyruvate carboxylase, EC 6.4.1.1
   ATP + Bicarbonate + Pyruvate -> ADP + H+ + Oxaloacetate + Phosphate  (cytosol)
2. Pyruvate dehydrogenase (dihydrolipoamide dehydrogenase) reversible, EC 1.8.1.4
   Nicotinamide adenine dinucleotide + Dihydrolipoamide -> H+ + Nicotinamide adenine dinucleotide - reduced + Lipoamide  (cytosol)
   Genes: WP_013787272.1 or WP_013787698.1

Gluconeogenesis
1. Pyruvate dehydrogenase (lipoamide), EC 1.2.4.1
   H+ + Pyruvate + Lipoamide -> CO2 + S-Acetyldihydrolipoamide  (cytosol)
   Genes: WP_013787272.1
2. Pyruvate dehydrogenase (dihydrolipoamide) reversible, EC 2.3.1.12
   Coenzyme A + S-Acetyldihydrolipoamide <-> Acetyl-CoA + Dihydrolipoamide  (cytosol)

Propanoate metabolism
1. Propionyl-CoA carboxylase, EC 6.4.1.3
   ATP + Bicarbonate + Propanoyl-CoA -> ADP + H+ + (S)-Methylmalonyl-CoA + Phosphate  (cytosol)
   Genes: WP_013787081.1 and WP_013787083.1

ATP-driven transport
1. Raffinose transport via ABC system (import)
   ATP [cytosol] + H2O [cytosol] + Raffinose [extracellular space] -> ADP [cytosol] + H+ [cytosol] + Phosphate [cytosol] + Raffinose [cytosol]
2. L-threonine transport via ABC system
   ATP [cytosol] + H2O [cytosol] + L-Threonine [extracellular space] -> ADP [cytosol] + H+ [cytosol] + Phosphate [cytosol] + L-Threonine [cytosol]
   Genes: WP_013787483.1 and WP_013787484.1 and WP_013787486.1 and WP_013787487.1 and WP_041592200.1

Raffinose Metabolism
1. Raffinose hydrolyzing enzyme, EC 3.2.1.26
   H2O + Raffinose -> D-Fructose + Melibiose  (cytosol)
   Genes: WP_013787719.1 or WP_013788705.1

Alternate Carbon source
1. Raffinose hydrolase, EC 3.2.1.26
   H2O + Raffinose -> D-Fructose + Melibiose  (periplasm)
   Genes: WP_013787719.1 or WP_013788705.1

Pentose and glucuronate interconversions
1. RBK Dr, EC 2.7.1.16, 2.7.1.47
   ATP + D-Ribulose -> ADP + H+ + D-Ribulose 5-phosphate  (cytosol)
   Genes: WP_013787357.1

Secondary transporters
1. D sorbitol transport in via proton symport
   H+ [extracellular space] + D-Sorbitol [extracellular space] -> H+ [cytosol] + D-Sorbitol [cytosol]

Glycogen and sucrose metabolism
1. Sucrose phosphate synthase, EC 2.4.1.14
   D-Fructose 6-phosphate + UDPglucose -> H+ + Sucrose 6-phosphate + UDP  (cytosol)
   Genes: WP_083815333.1

Alanine, aspartate and glutamate metabolism
1. Serine-pyruvate aminotransferase, EC 2.6.1.51
   Pyruvate + L-Serine <-> L-Alanine + Hydroxypyruvate  (cytosol)
   Genes: WP_013788985.1

Glyoxylate and dicarboxylate metabolism
1. Serine-glyoxilate aminotransferase, EC 2.6.1.45
   Glyoxylate + L-Serine <-> Glycine + Hydroxypyruvate  (cytosol)
   Genes: WP_013788985.1

Cofactor and Prosthetic Group Metabolism
1. Hydrogen peroxide reductase (thioredoxin), EC 1.11.1.16
   Hydrogen peroxide + Reduced thioredoxin -> 2 H2O + Oxidized thioredoxin  (cytosol)
   Genes: (WP_013787902.1 and WP_013788236.1) or (WP_013788224.1 and WP_013788236.1)

Nucleotide interconversion
1. TMDSf, EC 2.1.1.45
   DUMP + Reduced FMN + 5,10-Methylenetetrahydrofolate -> DTMP + FMN + 5,6,7,8-Tetrahydrofolate  (cytosol)

Tryptophan metabolism
1. Tryptophan transaminase, EC 2.6.1.27
   2-Oxoglutarate + L-Tryptophan <-> L-Glutamate + Indolepyruvate  (cytosol)
   Genes: WP_013788411.1 or WP_013788727.1

Aminosugar metabolism
1. UDP-N-acetyl-D-glucosamine 2-epimerase (Hydrolysis), EC 5.1.3.7
   H2O + UDP-N-acetyl-D-glucosamine -> N-Acetyl-D-mannosamine + H+ + UDP  (cytosol)
   Genes: WP_013788557.1 or WP_013788629.1 or WP_013788923.1